# Porphyrin metabolism - Macrococcus equipercicus
KEGG pathway mequ00860
Organism: Macrococcus equipercicus (Prokaryotes > Bacteria > Bacilli > Macrococcus)
Genes are placed on KEGG's reference pathway by orthology. The organism may not use every step.
Only part of this genome's gene assignments is listed here.
Class: Metabolism > Metabolism of cofactors and vitamins

[Heme biosynthesis, plants and bacteria, glutamate => heme (module M00121, partly present)]
Step 1: L-Glutamate => L-Glutamyl-tRNA(Glu). Reaction R05578.
Step 2: L-Glutamyl-tRNA(Glu) => (S)-4-Amino-5-oxopentanoate. L-Glutamyl-tRNA(Glu) + NADPH + H+ <=> (S)-4-Amino-5-oxopentanoate + tRNA(Glu) + NADP+ (R04109, EC 1.2.1.70). Catalysed by glutamyl-tRNA reductase: KFV11_07330.
Step 3: (S)-4-Amino-5-oxopentanoate => 5-Aminolevulinate. 5-Aminolevulinate <=> (S)-4-Amino-5-oxopentanoate (R02272, EC 5.4.3.8). Catalysed by glutamate-1-semialdehyde 2,1-aminomutase: hemL (KFV11_07305), KFV11_09080.
Step 4: 5-Aminolevulinate => Porphobilinogen. 2 5-Aminolevulinate <=> Porphobilinogen + 2 H2O (R00036, EC 4.2.1.24). Catalysed by porphobilinogen synthase: hemB (KFV11_07310).
Step 5: Porphobilinogen => Hydroxymethylbilane. 4 Porphobilinogen + H2O <=> Hydroxymethylbilane + 4 Ammonia (R00084, EC 2.5.1.61). Catalysed by hydroxymethylbilane synthase: hemC (KFV11_07320).
Step 6: Hydroxymethylbilane => Uroporphyrinogen III. Reaction R03165.
Step 7: Uroporphyrinogen III => Coproporphyrinogen III. Uroporphyrinogen III <=> Coproporphyrinogen III + 4 CO2 (R03197, EC 4.1.1.37). Catalysed by uroporphyrinogen decarboxylase: hemE (KFV11_08745).
Step 8: Coproporphyrinogen III => Protoporphyrinogen IX. Coproporphyrinogen III + 2 S-Adenosyl-L-methionine <=> Protoporphyrinogen IX + 2 CO2 + 2 L-Methionine + 2 5'-Deoxyadenosine (R06895, EC 1.3.98.3). Catalysed by oxygen-independent coproporphyrinogen III oxidase: KFV11_08805.
Step 9: Protoporphyrinogen IX => Protoporphyrin. Protoporphyrinogen IX + 3 Oxygen <=> Protoporphyrin + 3 Hydrogen peroxide (R03222, EC 1.3.3.4). Catalysed by protoporphyrinogen/coproporphyrinogen III oxidase: KFV11_08735.
Step 10: Protoporphyrin => Heme. Protoporphyrin + Fe2+ <=> Heme + 2 H+ (R00310, EC 4.98.1.1). Catalysed by protoporphyrin/coproporphyrin ferrochelatase: hemH (KFV11_08740).

[Heme biosynthesis, bacteria, glutamyl-tRNA => coproporphyrin III => heme (module M00926, partly present)]
Step 1: L-Glutamyl-tRNA(Glu) => (S)-4-Amino-5-oxopentanoate. Reaction R04109 (KFV11_07330), as in step 2 of module M00121.
Step 2: (S)-4-Amino-5-oxopentanoate => 5-Aminolevulinate. Reaction R02272 (hemL, KFV11_09080), as in step 3 of module M00121.
Step 3: 5-Aminolevulinate => Porphobilinogen. Reaction R00036 (hemB), as in step 4 of module M00121.
Step 4: Porphobilinogen => Hydroxymethylbilane. Reaction R00084 (hemC), as in step 5 of module M00121.
Step 5: Hydroxymethylbilane => Uroporphyrinogen III. Reaction R03165.
Step 6: Uroporphyrinogen III => Coproporphyrinogen III. Reaction R03197 (hemE), as in step 7 of module M00121.
Step 7: Coproporphyrinogen III => Coproporphyrin III. Coproporphyrinogen III + 3 Oxygen <=> Coproporphyrin III + 3 Hydrogen peroxide (R04178, EC 1.3.3.15). Catalysed by protoporphyrinogen/coproporphyrinogen III oxidase: KFV11_08735.
Step 8: Coproporphyrin III => Fe-coproporphyrin III. Fe-coproporphyrin III + 2 H+ <=> Coproporphyrin III + Fe2+ (R11329, EC 4.99.1.9). Catalysed by protoporphyrin/coproporphyrin ferrochelatase: hemH.
Step 9: Fe-coproporphyrin III => Heme. Fe-coproporphyrin III + 2 Hydrogen peroxide <=> Heme + 2 CO2 + 4 H2O (R11522, EC 1.3.98.5). Catalysed by hydrogen peroxide-dependent heme synthase: KFV11_10560.

[Further reactions]
Uroporphyrinogen I => Coproporphyrinogen I. Uroporphyrinogen I <=> Coproporphyrinogen I + 4 CO2 (R04972, EC 4.1.1.37). Catalysed by uroporphyrinogen decarboxylase: hemE.
Heme => Heme O. Heme + H2O + trans,trans-Farnesyl diphosphate <=> Heme O + Diphosphate (R07411, EC 2.5.1.141). Catalysed by heme o synthase: KFV11_04100.
Heme O => Heme A. Heme O + H2O + 2 Acceptor <=> Heme A + 2 Reduced acceptor (R07412, EC 1.17.99.9). Catalysed by heme a synthase: KFV11_04095.
Heme => 5-Oxo-delta-bilirubin + Fe2+. Heme + 5 Reduced acceptor + 4 Oxygen <=> 5-Oxo-delta-bilirubin + Fe2+ + Formaldehyde + 5 Acceptor + 4 H2O (R10468, EC 1.14.99.48). Catalysed by heme oxygenase (staphylobilin-producing): KFV11_01900.
